# RNA processing > mRNA silencing > transacting siRNA pathway > ssRNA polymerase (RDR6)

Organism: Solanum lycopersicum
Source: MapMan bin assignment (MapMan store resource 539)

Genes assigned to this bin (2):
- LOC101055593 (RNA-dependent RNA polymerase 6)
- Solyc08g075820

Identifier: 16.5.1.1
Parent bin: RNA processing > mRNA silencing > transacting siRNA pathway
